Organism: Escherichia coli Nissle 1917
Source: ECOL316435-WGSCyc 22.0 (computationally predicted pathway/genome database)

Reaction steps:
1. a palmitoyl-[acp] + malonyl-CoA + H+ => a 3-oxo-stearoyl-[acp] + CO2 + coenzyme A (EC 2.3.1.41)
   enzyme: 3-oxoacyl-(acyl carrier protein) synthase, encoded by GNBM-2503
   enzyme: 3-oxoacyl-[ACP] synthase, encoded by GNBM-4613
   enzyme: 3-oxoacyl-[acyl-carrier-protein] synthase, KASI, encoded by GNBM-322
   enzyme: FIG138576: 3-oxoacyl-[ACP] synthase, encoded by GNBM-4610
   enzyme: 3-oxoacyl-[acyl-carrier-protein] synthase, encoded by GNBM-4287
   enzyme: 3-oxoacyl-[acyl-carrier-protein] synthase,KASIII, encoded by GNBM-3908
   enzyme: 3-oxoacyl-[acyl-carrier-protein] synthase, KASII, encoded by GNBM-3904
2. a 3-oxo-stearoyl-[acp] + NADPH + H+ => a (3R)-3-hydroxystearoyl-[acp] + NADP+ (EC 2.3.1.86, 1.1.1.100)
   no enzyme is linked to this step in the database
3. a (3R)-3-hydroxystearoyl-[acp] => a trans-octadec-2-enoyl-[acp] + H2O (EC 2.3.1.86, 4.2.1.59)
   enzyme: 3-hydroxydecanoyl-[ACP] dehydratase, encoded by GNBM-4612
   enzyme: 3-hydroxydecanoyl-[acyl-carrier-protein] dehydratase, encoded by GNBM-2027
4. a trans-octadec-2-enoyl-[acp] + NADH + H+ => a stearoyl-[acp] + NAD+ (EC 1.3.1.9)
   enzyme: Enoyl-[acyl-carrier-protein] reductase [NADH], encoded by GNBM-2571
5. a stearoyl-[acp] + H2O => stearate + a holo-[acyl-carrier protein] + H+ (EC 3.1.2.14)
   no enzyme is linked to this step in the database

Genes (17): GNBM-2503, GNBM-4613, GNBM-322, GNBM-4610, GNBM-4287, GNBM-3908, GNBM-3904, GNBM-4612, GNBM-2027, GNBM-2571, GNBM-108, GNBM-109, GNBM-414, GNBM-2784, GNBM-3906, GNBM-4611, GNBM-3674

This is the pathway stearate biosynthesis II (bacteria and plants)

Identifier: PWY-5989
Synonyms: stearic acid biosynthesis
Pathway class: Stearate Biosynthesis
Linked pathways: a palmitoyl-[acp] -> palmitate biosynthesis II (bacteria and plants); palmitate -> palmitate biosynthesis II (bacteria and plants)
Evidence: computational
